# LOC104806904 targets (part 2 of 2)

Organism: Tarenaya hassleriana
Source: PlantRegMap
Method: promoter motif matches that lie in conserved elements or pass the FunTFBS conservation filter

Targets with a motif in a conserved element, continued:
LOC104806123, LOC104806134, LOC104806152, LOC104806161, LOC104806164, LOC104806196, LOC104806199, LOC104806204, LOC104806211, LOC104806258, LOC104806263, LOC104806271, LOC104806272, LOC104806274, LOC104806294, LOC104806308, LOC104806313, LOC104806320, LOC104806338, LOC104806359, LOC104806373, LOC104806433, LOC104806444, LOC104806445, LOC104806449,
LOC104806453, LOC104806481, LOC104806482, LOC104806523, LOC104806526, LOC104806528, LOC104806556, LOC104806562, LOC104806564, LOC104806651, LOC104806655, LOC104806657, LOC104806665, LOC104806691, LOC104806698, LOC104806700, LOC104806709, LOC104806735, LOC104806763, LOC104806780, LOC104806790, LOC104806818, LOC104806827, LOC104806836, LOC104806846,
LOC104806878, LOC104806889, LOC104806908, LOC104806911, LOC104806943, LOC104806956, LOC104806959, LOC104806964, LOC104806970, LOC104807018, LOC104807025, LOC104807062, LOC104807066, LOC104807136, LOC104807143, LOC104807156, LOC104807183, LOC104807189, LOC104807242, LOC104807251, LOC104807267, LOC104807272, LOC104807277, LOC104807279, LOC104807280,
LOC104807286, LOC104807292, LOC104807317, LOC104807363, LOC104807381, LOC104807392, LOC104807396, LOC104807415, LOC104807417, LOC104807455, LOC104807458, LOC104807476, LOC104807488, LOC104807491, LOC104807504, LOC104807546, LOC104807552, LOC104807572, LOC104807586, LOC104807592, LOC104807594, LOC104807630, LOC104807639, LOC104807649, LOC104807653,
LOC104807672, LOC104807686, LOC104807687, LOC104807691, LOC104807696, LOC104807729, LOC104807745, LOC104807755, LOC104807757, LOC104807765, LOC104807781, LOC104807791, LOC104807794, LOC104807845, LOC104807859, LOC104807885, LOC104807887, LOC104807895, LOC104807924, LOC104807930, LOC104807938, LOC104807953, LOC104807972, LOC104807987, LOC104808022,
LOC104808029, LOC104808050, LOC104808051, LOC104808064, LOC104808073, LOC104808080, LOC104808093, LOC104808096, LOC104808139, LOC104808143, LOC104808156, LOC104808159, LOC104808189, LOC104808232, LOC104808234, LOC104808289, LOC104808327, LOC104808381, LOC104808410, LOC104808428, LOC104808468, LOC104808501, LOC104808502, LOC104808544, LOC104808587,
LOC104808591, LOC104808606, LOC104808608, LOC104808646, LOC104808647, LOC104808670, LOC104808676, LOC104808677, LOC104808691, LOC104808717, LOC104808718, LOC104808730, LOC104808740, LOC104808749, LOC104808752, LOC104808753, LOC104808774, LOC104808775, LOC104808778, LOC104808785, LOC104808800, LOC104808826, LOC104808836, LOC104808854, LOC104808857,
LOC104808858, LOC104808870, LOC104808877, LOC104808890, LOC104808894, LOC104808895, LOC104808904, LOC104808916, LOC104808918, LOC104808931, LOC104808970, LOC104808973, LOC104809004, LOC104809005, LOC104809012, LOC104809015, LOC104809019, LOC104809023, LOC104809050, LOC104809061, LOC104809080, LOC104809089, LOC104809118, LOC104809139, LOC104809143,
LOC104809189, LOC104809208, LOC104809216, LOC104809232, LOC104809241, LOC104809249, LOC104809251, LOC104809284, LOC104809318, LOC104809321, LOC104809324, LOC104809328, LOC104809329, LOC104809346, LOC104809347, LOC104809366, LOC104809372, LOC104809383, LOC104809385, LOC104809421, LOC104809422, LOC104809423, LOC104809433, LOC104809449, LOC104809454,
LOC104809457, LOC104809488, LOC104809504, LOC104809538, LOC104809567, LOC104809596, LOC104809602, LOC104809612, LOC104809614, LOC104809630, LOC104809671, LOC104809703, LOC104809706, LOC104809752, LOC104809819, LOC104809823, LOC104809843, LOC104809851, LOC104809866, LOC104809935, LOC104809942, LOC104809950, LOC104809976, LOC104809977, LOC104809983,
LOC104809989, LOC104809992, LOC104810019, LOC104810024, LOC104810031, LOC104810036, LOC104810072, LOC104810112, LOC104810118, LOC104810121, LOC104810181, LOC104810211, LOC104810231, LOC104810321, LOC104810322, LOC104810331, LOC104810341, LOC104810347, LOC104810354, LOC104810374, LOC104810401, LOC104810417, LOC104810423, LOC104810466, LOC104810472,
LOC104810552, LOC104810560, LOC104810624, LOC104810682, LOC104810739, LOC104810786, LOC104810844, LOC104810862, LOC104810864, LOC104810868, LOC104810872, LOC104810874, LOC104810913, LOC104810937, LOC104811032, LOC104811036, LOC104811038, LOC104811071, LOC104811078, LOC104811108, LOC104811110, LOC104811118, LOC104811125, LOC104811149, LOC104811165,
LOC104811168, LOC104811178, LOC104811179, LOC104811190, LOC104811193, LOC104811203, LOC104811214, LOC104811238, LOC104811309, LOC104811327, LOC104811354, LOC104811356, LOC104811389, LOC104811424, LOC104811434, LOC104811445, LOC104811448, LOC104811479, LOC104811491, LOC104811508, LOC104811530, LOC104811544, LOC104811561, LOC104811580, LOC104811588,
LOC104811634, LOC104811648, LOC104811654, LOC104811668, LOC104811675, LOC104811681, LOC104811686, LOC104811691, LOC104811692, LOC104811718, LOC104811720, LOC104811722, LOC104811723, LOC104811784, LOC104811792, LOC104811796, LOC104811808, LOC104811831, LOC104811871, LOC104811873, LOC104811896, LOC104811897, LOC104811906, LOC104811908, LOC104811913,
LOC104811934, LOC104811992, LOC104811996, LOC104812021, LOC104812063, LOC104812066, LOC104812071, LOC104812079, LOC104812085, LOC104812088, LOC104812094, LOC104812101, LOC104812111, LOC104812114, LOC104812160, LOC104812173, LOC104812185, LOC104812196, LOC104812197, LOC104812209, LOC104812224, LOC104812229, LOC104812242, LOC104812250, LOC104812255,
LOC104812261, LOC104812274, LOC104812290, LOC104812294, LOC104812301, LOC104812342, LOC104812345, LOC104812347, LOC104812349, LOC104812364, LOC104812366, LOC104812367, LOC104812373, LOC104812380, LOC104812391, LOC104812398, LOC104812421, LOC104812442, LOC104812461, LOC104812468, LOC104812504, LOC104812518, LOC104812554, LOC104812596, LOC104812604,
LOC104812633, LOC104812637, LOC104812643, LOC104812658, LOC104812686, LOC104812693, LOC104812707, LOC104812711, LOC104812712, LOC104812758, LOC104812799, LOC104812826, LOC104812835, LOC104812838, LOC104812848, LOC104812849, LOC104812854, LOC104812857, LOC104812858, LOC104812888, LOC104812903, LOC104812917, LOC104812923, LOC104812950, LOC104813052,
LOC104813073, LOC104813133, LOC104813134, LOC104813152, LOC104813331, LOC104813341, LOC104813387, LOC104813401, LOC104813404, LOC104813406, LOC104813408, LOC104813410, LOC104813448, LOC104813449, LOC104813450, LOC104813467, LOC104813480, LOC104813495, LOC104813548, LOC104813591, LOC104813612, LOC104813643, LOC104813654, LOC104813656, LOC104813657,
LOC104813672, LOC104813675, LOC104813681, LOC104813687, LOC104813703, LOC104813710, LOC104813722, LOC104813739, LOC104813758, LOC104813777, LOC104813790, LOC104813801, LOC104813806, LOC104813807, LOC104813828, LOC104813844, LOC104813850, LOC104813851, LOC104813873, LOC104813878, LOC104813879, LOC104813898, LOC104813901, LOC104813903, LOC104813918,
LOC104813926, LOC104813937, LOC104813945, LOC104813948, LOC104813951, LOC104813957, LOC104813969, LOC104813971, LOC104813982, LOC104814021, LOC104814098, LOC104814158, LOC104814159, LOC104814162, LOC104814166, LOC104814191, LOC104814216, LOC104814234, LOC104814256, LOC104814262, LOC104814273, LOC104814308, LOC104814313, LOC104814319, LOC104814334,
LOC104814341, LOC104814348, LOC104814355, LOC104814356, LOC104814363, LOC104814365, LOC104814369, LOC104814384, LOC104814419, LOC104814448, LOC104814472, LOC104814476, LOC104814511, LOC104814519, LOC104814529, LOC104814531, LOC104814534, LOC104814547, LOC104814548, LOC104814559, LOC104814560, LOC104814565, LOC104814582, LOC104814613, LOC104814665,
LOC104814666, LOC104814702, LOC104814783, LOC104814784, LOC104814789, LOC104814816, LOC104814829, LOC104814831, LOC104814865, LOC104814867, LOC104814875, LOC104814888, LOC104814897, LOC104814945, LOC104814988, LOC104815023, LOC104815035, LOC104815036, LOC104815042, LOC104815048, LOC104815049, LOC104815057, LOC104815066, LOC104815080, LOC104815089,
LOC104815135, LOC104815147, LOC104815184, LOC104815194, LOC104815226, LOC104815252, LOC104815257, LOC104815269, LOC104815271, LOC104815289, LOC104815298, LOC104815302, LOC104815377, LOC104815378, LOC104815493, LOC104815512, LOC104815531, LOC104815563, LOC104815570, LOC104815594, LOC104815621, LOC104815627, LOC104815637, LOC104815659, LOC104815682,
LOC104815697, LOC104815720, LOC104815725, LOC104815735, LOC104815737, LOC104815744, LOC104815752, LOC104815769, LOC104815782, LOC104815810, LOC104815812, LOC104815820, LOC104815823, LOC104815863, LOC104815865, LOC104815866, LOC104815871, LOC104815921, LOC104815939, LOC104815945, LOC104815946, LOC104815984, LOC104816008, LOC104816010, LOC104816017,
LOC104816019, LOC104816027, LOC104816039, LOC104816084, LOC104816101, LOC104816161, LOC104816162, LOC104816187, LOC104816280, LOC104816292, LOC104816323, LOC104816330, LOC104816337, LOC104816368, LOC104816376, LOC104816377, LOC104816388, LOC104816414, LOC104816429, LOC104816432, LOC104816447, LOC104816453, LOC104816455, LOC104816472, LOC104816497,
LOC104816499, LOC104816516, LOC104816519, LOC104816566, LOC104816573, LOC104816609, LOC104816615, LOC104816620, LOC104816625, LOC104816650, LOC104816666, LOC104816682, LOC104816700, LOC104816734, LOC104816766, LOC104816774, LOC104816789, LOC104816819, LOC104816825, LOC104816844, LOC104816862, LOC104816985, LOC104816992, LOC104817012, LOC104817013,
LOC104817014, LOC104817041, LOC104817057, LOC104817077, LOC104817089, LOC104817122, LOC104817138, LOC104817163, LOC104817178, LOC104817204, LOC104817225, LOC104817250, LOC104817294, LOC104817297, LOC104817318, LOC104817326, LOC104817349, LOC104817368, LOC104817387, LOC104817402, LOC104817404, LOC104817427, LOC104817448, LOC104817466, LOC104817472,
LOC104817524, LOC104817551, LOC104817558, LOC104817559, LOC104817587, LOC104817614, LOC104817616, LOC104817627, LOC104817677, LOC104817706, LOC104817708, LOC104817709, LOC104817716, LOC104817719, LOC104817726, LOC104817733, LOC104817734, LOC104817743, LOC104817746, LOC104817752, LOC104817760, LOC104817771, LOC104817792, LOC104817820, LOC104817825,
LOC104817827, LOC104817845, LOC104817854, LOC104817855, LOC104817895, LOC104817896, LOC104817925, LOC104817933, LOC104817934, LOC104817955, LOC104817988, LOC104817991, LOC104818013, LOC104818015, LOC104818019, LOC104818072, LOC104818073, LOC104818086, LOC104818114, LOC104818119, LOC104818127, LOC104818174, LOC104818179, LOC104818180, LOC104818192,
LOC104818211, LOC104818248, LOC104818265, LOC104818273, LOC104818277, LOC104818306, LOC104818318, LOC104818346, LOC104818351, LOC104818354, LOC104818361, LOC104818382, LOC104818384, LOC104818399, LOC104818401, LOC104818408, LOC104818409, LOC104818425, LOC104818454, LOC104818462, LOC104818468, LOC104818486, LOC104818516, LOC104818531, LOC104818565,
LOC104818580, LOC104818598, LOC104818614, LOC104818667, LOC104818686, LOC104818696, LOC104818705, LOC104818711, LOC104818733, LOC104818737, LOC104818740, LOC104818746, LOC104818781, LOC104818793, LOC104818805, LOC104818828, LOC104818839, LOC104818854, LOC104818859, LOC104818889, LOC104818916, LOC104818917, LOC104818929, LOC104818936, LOC104818939,
LOC104818940, LOC104818962, LOC104819000, LOC104819022, LOC104819023, LOC104819024, LOC104819030, LOC104819049, LOC104819051, LOC104819073, LOC104819075, LOC104819094, LOC104819109, LOC104819117, LOC104819204, LOC104819205, LOC104819220, LOC104819251, LOC104819256, LOC104819259, LOC104819263, LOC104819265, LOC104819283, LOC104819300, LOC104819310,
LOC104819321, LOC104819361, LOC104819362, LOC104819364, LOC104819365, LOC104819410, LOC104819430, LOC104819431, LOC104819435, LOC104819469, LOC104819494, LOC104819524, LOC104819543, LOC104819560, LOC104819575, LOC104819579, LOC104819587, LOC104819590, LOC104819619, LOC104819624, LOC104819632, LOC104819655, LOC104819679, LOC104819685, LOC104819706,
LOC104819719, LOC104819762, LOC104819765, LOC104819766, LOC104819775, LOC104819779, LOC104819828, LOC104819849, LOC104819855, LOC104819878, LOC104819881, LOC104819885, LOC104819923, LOC104819947, LOC104819959, LOC104819977, LOC104819987, LOC104819990, LOC104819992, LOC104820009, LOC104820010, LOC104820018, LOC104820037, LOC104820050, LOC104820067,
LOC104820068, LOC104820075, LOC104820094, LOC104820117, LOC104820132, LOC104820152, LOC104820191, LOC104820211, LOC104820216, LOC104820254, LOC104820259, LOC104820303, LOC104820307, LOC104820320, LOC104820324, LOC104820327, LOC104820328, LOC104820339, LOC104820348, LOC104820374, LOC104820386, LOC104820398, LOC104820410, LOC104820428, LOC104820547,
LOC104820560, LOC104820561, LOC104820592, LOC104820607, LOC104820608, LOC104820611, LOC104820612, LOC104820622, LOC104820637, LOC104820646, LOC104820653, LOC104820668, LOC104820675, LOC104820723, LOC104820745, LOC104820759, LOC104820762, LOC104820777, LOC104820803, LOC104820835, LOC104820847, LOC104820848, LOC104820875, LOC104820877, LOC104820888,
LOC104820977, LOC104820990, LOC104820996, LOC104821013, LOC104821016, LOC104821037, LOC104821039, LOC104821040, LOC104821051, LOC104821063, LOC104821083, LOC104821111, LOC104821112, LOC104821118, LOC104821136, LOC104821222, LOC104821228, LOC104821229, LOC104821242, LOC104821252, LOC104821323, LOC104821340, LOC104821372, LOC104821402, LOC104821403,
LOC104821450, LOC104821454, LOC104821455, LOC104821481, LOC104821524, LOC104821615, LOC104821628, LOC104821632, LOC104821641, LOC104821642, LOC104821643, LOC104821651, LOC104821664, LOC104821674, LOC104821678, LOC104821680, LOC104821686, LOC104821704, LOC104821713, LOC104821776, LOC104821784, LOC104821818, LOC104821824, LOC104821825, LOC104821828,
LOC104821830, LOC104821838, LOC104821864, LOC104821879, LOC104821930, LOC104821964, LOC104821987, LOC104821988, LOC104821998, LOC104822025, LOC104822027, LOC104822048, LOC104822073, LOC104822114, LOC104822136, LOC104822151, LOC104822167, LOC104822212, LOC104822240, LOC104822274, LOC104822301, LOC104822307, LOC104822348, LOC104822365, LOC104822366,
LOC104822385, LOC104822408, LOC104822414, LOC104822417, LOC104822454, LOC104822457, LOC104822468, LOC104822562, LOC104822567, LOC104822578, LOC104822590, LOC104822595, LOC104822605, LOC104822612, LOC104822634, LOC104822641, LOC104822643, LOC104822647, LOC104822660, LOC104822673, LOC104822674, LOC104822677, LOC104822683, LOC104822688, LOC104822709,
LOC104822714, LOC104822716, LOC104822781, LOC104822830, LOC104822838, LOC104822895, LOC104822897, LOC104822900, LOC104822910, LOC104822921, LOC104822967, LOC104822973, LOC104822974, LOC104823000, LOC104823015, LOC104823043, LOC104823046, LOC104823086, LOC104823140, LOC104823154, LOC104823177, LOC104823193, LOC104823224, LOC104823272, LOC104823287,
LOC104823289, LOC104823293, LOC104823313, LOC104823319, LOC104823324, LOC104823364, LOC104823386, LOC104823392, LOC104823432, LOC104823455, LOC104823461, LOC104823464, LOC104823504, LOC104823505, LOC104823513, LOC104823525, LOC104823536, LOC104823548, LOC104823561, LOC104823581, LOC104823590, LOC104823595, LOC104823599, LOC104823639, LOC104823644,
LOC104823686, LOC104823692, LOC104823695, LOC104823703, LOC104823709, LOC104823724, LOC104823728, LOC104823731, LOC104823820, LOC104823834, LOC104823861, LOC104823879, LOC104823880, LOC104823884, LOC104823900, LOC104823909, LOC104823911, LOC104823920, LOC104823965, LOC104823971, LOC104823975, LOC104824002, LOC104824027, LOC104824034, LOC104824048,
LOC104824052, LOC104824055, LOC104824057, LOC104824084, LOC104824100, LOC104824115, LOC104824122, LOC104824131, LOC104824136, LOC104824214, LOC104824216, LOC104824223, LOC104824255, LOC104824274, LOC104824330, LOC104824370, LOC104824395, LOC104824419, LOC104824447, LOC104824458, LOC104824485, LOC104824486, LOC104824514, LOC104824529, LOC104824532,
LOC104824600, LOC104824606, LOC104824613, LOC104824621, LOC104824646, LOC104824668, LOC104824689, LOC104824704, LOC104824726, LOC104824730, LOC104824731, LOC104824752, LOC104824769, LOC104824771, LOC104824800, LOC104824811, LOC104824814, LOC104824825, LOC104824835, LOC104824843, LOC104824873, LOC104824883, LOC104824891, LOC104824901, LOC104824906,
LOC104824914, LOC104824927, LOC104824976, LOC104824998, LOC104825021, LOC104825022, LOC104825031, LOC104825066, LOC104825075, LOC104825107, LOC104825108, LOC104825123, LOC104825128, LOC104825157, LOC104825166, LOC104825169, LOC104825210, LOC104825245, LOC104825265, LOC104825275, LOC104825289, LOC104825299, LOC104825313, LOC104825333, LOC104825375,
LOC104825448, LOC104825465, LOC104825469, LOC104825502, LOC104825507, LOC104825522, LOC104825546, LOC104825569, LOC104825633, LOC104825635, LOC104825645, LOC104825677, LOC104825703, LOC104825712, LOC104825799, LOC104825802, LOC104825875, LOC104825881, LOC104825898, LOC104825920, LOC104825980, LOC104825985, LOC104826048, LOC104826078, LOC104826115,
LOC104826120, LOC104826121, LOC104826163, LOC104826167, LOC104826196, LOC104826226, LOC104826227, LOC104826247, LOC104826252, LOC104826258, LOC104826265, LOC104826278, LOC104826293, LOC104826294, LOC104826295, LOC104826298, LOC104826350, LOC104826372, LOC104826381, LOC104826395, LOC104826396, LOC104826397, LOC104826406, LOC104826421, LOC104826471,
LOC104826484, LOC104826485, LOC104826489, LOC104826493, LOC104826507, LOC104826513, LOC104826519, LOC104826547, LOC104826567, LOC104826574, LOC104826580, LOC104826584, LOC104826632, LOC104826675, LOC104826709, LOC104826739, LOC104826767, LOC104826770, LOC104826772, LOC104826780, LOC104826797, LOC104826812, LOC104826816, LOC104826822, LOC104826883,
LOC104826900, LOC104826906, LOC104826932, LOC104826934, LOC104826937, LOC104826955, LOC104826974, LOC104826991, LOC104826997, LOC104826998, LOC104827003, LOC104827011, LOC104827013, LOC104827037, LOC104827042, LOC104827057, LOC104827058, LOC104827065, LOC104827074, LOC104827077, LOC104827088, LOC104827095, LOC104827100, LOC104827103, LOC104827139,
LOC104827166, LOC104827171, LOC104827172, LOC104827182, LOC104827194, LOC104827196, LOC104827199, LOC104827221, LOC104827232, LOC104827234, LOC104827236, LOC104827243, LOC104827250, LOC104827252, LOC104827280, LOC104827285, LOC104827291, LOC104827312, LOC104827328, LOC104827338, LOC104827380, LOC104827410, LOC104827427, LOC104827446, LOC104827472,
LOC104827486, LOC104827488, LOC104827504, LOC104827507, LOC104827554, LOC104827562, LOC104827564, LOC104827576, LOC104827580, LOC104827599, LOC104827619, LOC104827627, LOC104827633, LOC104827636, LOC104827639, LOC104827646, LOC104827655, LOC104827676, LOC104827702, LOC104827709, TRNAC-GCA, TRNAG-CCC, TRNAH-GUG, TRNAL-CAA, TRNAM-CAU,
TRNAN-GUU, TRNAP-UGG, TRNAQ-CUG, TRNAT-CGU

Product: protein BASIC PENTACYSTEINE6-like
